A KEGG organism pathway
Organism: Eubacterium limosum (Prokaryotes > Bacteria > Clostridia > Eubacterium)
Genes are placed on KEGG's reference pathway by orthology. The organism may not use every step.

Reaction sequence 1
Step 1: 5-(2-Hydroxyethyl)-4-methylthiazole => 4-Methyl-5-(2-phosphooxyethyl)thiazole. ATP + 5-(2-Hydroxyethyl)-4-methylthiazole <=> ADP + 4-Methyl-5-(2-phosphooxyethyl)thiazole (R04448, EC 2.7.1.50). Catalysed by hydroxyethylthiazole kinase: B2M23_09890.
Step 2: New starting compound: 4-Amino-5-hydroxymethyl-2-methylpyrimidine => 4-Amino-2-methyl-5-(phosphooxymethyl)pyrimidine. ATP + 4-Amino-5-hydroxymethyl-2-methylpyrimidine <=> ADP + 4-Amino-2-methyl-5-(phosphooxymethyl)pyrimidine (R03471, EC 2.7.1.49). Catalysed by hydroxymethylpyrimidine/phosphomethylpyrimidine kinase: B2M23_09900.
Step 3: 4-Amino-2-methyl-5-(phosphooxymethyl)pyrimidine => 4-Amino-5-hydroxymethyl-2-methylpyrimidine diphosphate. ATP + 4-Amino-2-methyl-5-(phosphooxymethyl)pyrimidine <=> ADP + 4-Amino-5-hydroxymethyl-2-methylpyrimidine diphosphate (R04509, EC 2.7.4.7). Catalysed by hydroxymethylpyrimidine/phosphomethylpyrimidine kinase: B2M23_09900.
Step 4: 4-Amino-5-hydroxymethyl-2-methylpyrimidine diphosphate + 4-Methyl-5-(2-phosphooxyethyl)thiazole => Thiamin monophosphate. 4-Amino-5-hydroxymethyl-2-methylpyrimidine diphosphate + 4-Methyl-5-(2-phosphooxyethyl)thiazole <=> Diphosphate + Thiamin monophosphate (R03223, EC 2.5.1.3). Catalysed by thiamine-phosphate pyrophosphorylase: B2M23_09895.

Reaction sequence 2 (genes listed for only part of it)
Step 1: Sulfur-carrier protein => Adenylyl-[sulfur-carrier protein]. Sulfur-carrier protein + ATP <=> Adenylyl-[sulfur-carrier protein] + Diphosphate (R07459, EC 2.7.7.73). Catalysed by sulfur carrier protein ThiS adenylyltransferase: B2M23_11955.
Step 2: Adenylyl-[sulfur-carrier protein] => Thiocarboxy-[sulfur-carrier protein]. [Enzyme]-S-sulfanylcysteine + Adenylyl-[sulfur-carrier protein] + Reduced acceptor <=> AMP + Thiocarboxy-[sulfur-carrier protein] + [Enzyme]-cysteine + Acceptor (R07461, EC 2.8.1.4). Catalysed by tRNA uracil 4-sulfurtransferase: B2M23_19715.
Step 3: New starting compound: L-Tyrosine => Iminoglycine. L-Tyrosine + S-Adenosyl-L-methionine + Reduced acceptor <=> Iminoglycine + 4-Cresol + 5'-Deoxyadenosine + L-Methionine + Acceptor (R10246, EC 4.1.99.19). Catalysed by 2-iminoacetate synthase: B2M23_09770, B2M23_11965.
Step 4: 1-Deoxy-D-xylulose 5-phosphate + Iminoglycine + Thiocarboxy-[sulfur-carrier protein] => 2-[(2R,5Z)-2-Carboxy-4-methylthiazol-5(2H)-ylidene]ethyl phosphate. 1-Deoxy-D-xylulose 5-phosphate + Iminoglycine + Thiocarboxy-[sulfur-carrier protein] <=> 2-[(2R,5Z)-2-Carboxy-4-methylthiazol-5(2H)-ylidene]ethyl phosphate + Sulfur-carrier protein + 2 H2O (R10247, EC 2.8.1.10). Catalysed by thiazole synthase: B2M23_11960.
Step 5: 2-[(2R,5Z)-2-Carboxy-4-methylthiazol-5(2H)-ylidene]ethyl phosphate <=> 2-(2-Carboxy-4-methylthiazol-5-yl)ethyl phosphate (R09977, EC 5.3.99.10). Catalysed by thiazole tautomerase (transcriptional regulator TenI): B2M23_11970.
Step 6: New starting compound: Aminoimidazole ribotide => 4-Amino-2-methyl-5-(phosphooxymethyl)pyrimidine. Aminoimidazole ribotide + S-Adenosyl-L-methionine <=> 4-Amino-2-methyl-5-(phosphooxymethyl)pyrimidine + 5'-Deoxyadenosine + L-Methionine + Formate + CO (R03472, EC 4.1.99.17). Catalysed by phosphomethylpyrimidine synthase: B2M23_09885.
Step 7: 4-Amino-2-methyl-5-(phosphooxymethyl)pyrimidine => 4-Amino-5-hydroxymethyl-2-methylpyrimidine diphosphate. Reaction R04509 (B2M23_09900), as in step 3 of reaction sequence 1.
Step 8: 4-Amino-5-hydroxymethyl-2-methylpyrimidine diphosphate + 2-(2-Carboxy-4-methylthiazol-5-yl)ethyl phosphate => Thiamin monophosphate. 4-Amino-5-hydroxymethyl-2-methylpyrimidine diphosphate + 2-(2-Carboxy-4-methylthiazol-5-yl)ethyl phosphate <=> Thiamin monophosphate + Diphosphate + CO2 (R10712, EC 2.5.1.3). Catalysed by thiamine-phosphate pyrophosphorylase: B2M23_09895.
Step 9: Thiamin monophosphate => Thiamin diphosphate. Reaction R00617. No gene is listed for this step.

Further reactions
* Thiamin monophosphate => Thiamine. Thiamin monophosphate + H2O <=> Thiamine + Orthophosphate (R02135, EC 3.1.3.100). Catalysed by ribosome biogenesis GTPase / thiamine phosphate phosphatase: B2M23_11040.
* Thiamine => Thiamin diphosphate. ATP + Thiamine <=> AMP + Thiamin diphosphate (R00619, EC 2.7.6.2). Catalysed by thiamine pyrophosphokinase: B2M23_10060.
* Thiamin diphosphate => Thiamin monophosphate. Thiamin diphosphate + H2O <=> Thiamin monophosphate + Orthophosphate (R00615, EC 3.6.1.-). Catalysed by ribosome biogenesis GTPase / thiamine phosphate phosphatase: B2M23_11040.
* Thiamin diphosphate => Thiamin triphosphate. Thiamin diphosphate + ADP <=> Thiamin triphosphate + AMP (R11319, EC 2.7.4.3). Catalysed by adenylate kinase: B2M23_06455.
* [Enzyme]-cysteine + L-Cysteine => [Enzyme]-S-sulfanylcysteine. [Enzyme]-cysteine + L-Cysteine <=> [Enzyme]-S-sulfanylcysteine + L-Alanine (R07460, EC 2.8.1.7). Catalysed by cysteine desulfurase: B2M23_07700, B2M23_19720.

Other genes on the map
* B2M23_06930: ribosome small subunit-dependent GTPase
* B2M23_10055: ribosome small subunit-dependent GTPase

This pathway is Thiamine metabolism - Eubacterium limosum.
KEGG pathway elim00730
Class: Metabolism > Metabolism of cofactors and vitamins

Modules complete in this genome
* Thiamine salvage pathway, HMP/HET => TMP (M00899)
